Organism: Escovopsis weberi. Proteins placed by automatic annotation (unreviewed entries).

Other members. Genes: ESCO_003404 (A0A0M8N4X4)

Pathway: protein lipoylation via exogenous pathway (protein modification) in Escovopsis weberi.
